Pathway: Other glycan degradation - Sediminispirochaeta smaragdinae
KEGG pathway ssm00511
Organism: Sediminispirochaeta smaragdinae (Prokaryotes > Bacteria > Spirochaetota > Sediminispirochaeta)
The steps and any description are KEGG's general ones. This genome's genes are matched to them by orthology.
Class: Metabolism > Glycan biosynthesis and metabolism

## Genes
Spirs_2120: Beta-N-acetylhexosaminidase [K12373; EC 3.2.1.52]
Spirs_1232: Alpha-mannosidase [K01191; EC 3.2.1.24]
Spirs_1196: Beta-mannosidase [K01192; EC 3.2.1.25]
